Organism: Thalassolituus oleivorans MIL-1, genome GCF_000355675.1 (Gammaproteobacteria); 15 of 15 orthologous groups of one pathway present.

- AccA, Acetyl-CoA carboxylase alpha subunit (COG0825; EC 6.4.1.2): TOL_RS07115 (WP_015486633.1, 1640 aa)
  hydrogencarbonate + acetyl-CoA + ATP = malonyl-CoA + ADP + phosphate + H(+)
- AccB, Biotin carboxyl carrier protein (COG0511): TOL_RS12985 (WP_015487803.1, 588 aa), TOL_RS15310 (WP_015488279.1, 602 aa)
- AccC, Biotin carboxylase (COG0439; EC 6.3.4.14): TOL_RS15315 (WP_015488280.1, 471 aa)
  N(6)-biotinyl-L-lysyl-[protein] + hydrogencarbonate + ATP = N(6)-carboxybiotinyl-L-lysyl-[protein] + ADP + phosphate + H(+)
- AccD, Acetyl-CoA carboxylase beta subunit (COG0777; EC 6.4.1.2): TOL_RS07115 (WP_015486633.1, 1640 aa)
  hydrogencarbonate + acetyl-CoA + ATP = malonyl-CoA + ADP + phosphate + H(+)
- FabD, Malonyl CoA-acyl carrier protein transacylase (COG0331; EC 2.3.1.39): TOL_RS07930 (WP_015486803.1, 312 aa)
  holo-[ACP] + malonyl-CoA = malonyl-[ACP] + CoA
- FabH, 3-oxoacyl-[acyl-carrier-protein] synthase III (COG0332; EC 2.3.1.41;EC 2.3.1.180): TOL_RS13165 (WP_015487839.1, 372 aa)
  a fatty acyl-[ACP] + malonyl-[ACP] + H(+) = a 3-oxoacyl-[ACP] + holo-[ACP] + CO2; malonyl-[ACP] + acetyl-CoA + H(+) = 3-oxobutanoyl-[ACP] + CO2 + CoA
- FabG, 3-oxoacyl-[acyl-carrier-protein] reductase (COG1028; EC 1.1.1.100): TOL_RS00230 (WP_015485241.1, 256 aa), TOL_RS03455 (WP_015485887.1, 252 aa), TOL_RS04935 (WP_015486193.1, 235 aa), TOL_RS05990 (WP_015486404.1, 472 aa), TOL_RS07935 (WP_015486804.1, 246 aa), TOL_RS08075 (WP_015486833.1, 248 aa), TOL_RS09595 (WP_015487120.1, 235 aa), TOL_RS11070 (WP_015487415.1, 247 aa)
  a (3R)-hydroxyacyl-[ACP] + NADP(+) = a 3-oxoacyl-[ACP] + NADPH + H(+)
- FabA, 3-hydroxymyristoyl/3-hydroxydecanoyl-[acyl carrier protein] dehydratase (COG0764; EC 4.2.1.59): TOL_RS11750 (WP_015487555.1, 154 aa)
  a (3R)-hydroxyacyl-[ACP] = a (2E)-enoyl-[ACP] + H2O
- FabI, Enoyl-[acyl-carrier-protein] reductase (COG0623; EC 1.3.1.9): TOL_RS08910 (WP_015486993.1, 269 aa)
  a 2,3-saturated acyl-[ACP] + NAD(+) = a (2E)-enoyl-[ACP] + NADH + H(+)
- FabB, 3-oxoacyl-[acyl-carrier-protein] synthase (COG0304; EC 2.3.1.41): TOL_RS07120 (WP_015486634.1, 403 aa), TOL_RS09590 (WP_015487119.1, 572 aa)
  a fatty acyl-[ACP] + malonyl-[ACP] + H(+) = a 3-oxoacyl-[ACP] + holo-[ACP] + CO2
- PaaJ, Acetyl-CoA acetyltransferase (COG0183; EC 2.3.1.9): TOL_RS03070 (WP_015485808.1, 395 aa), TOL_RS03475 (WP_015485891.1, 401 aa), TOL_RS05595 (WP_015486323.1, 391 aa), TOL_RS05995 (WP_015486406.1, 431 aa), TOL_RS17120 (WP_015488629.1, 392 aa)
  2 acetyl-CoA = acetoacetyl-CoA + CoA
- FadB, 3-hydroxyacyl-CoA dehydrogenase (COG1250; EC 1.1.1.35): TOL_RS05590 (WP_015486322.1, 715 aa), TOL_RS13385 (WP_015487885.1, 425 aa), TOL_RS19390 (WP_015485892.1, 715 aa)
  a (3S)-3-hydroxyacyl-CoA + NAD(+) = a 3-oxoacyl-CoA + NADH + H(+)
- CaiD, Enoyl-CoA hydratase/carnithine racemase (COG1024; EC 4.2.1.17;EC 4.2.1.149): TOL_RS02555 (WP_015485705.1, 295 aa), TOL_RS04245 (WP_015486050.1, 276 aa), TOL_RS04385 (WP_015486081.1, 374 aa), TOL_RS04610 (WP_015486129.1, 259 aa), TOL_RS05590 (WP_015486322.1, 715 aa), TOL_RS11675 (WP_015487539.1, 251 aa), TOL_RS19390 (WP_015485892.1, 715 aa)
  (1) a 4-saturated-(3S)-3-hydroxyacyl-CoA = a (3E)-enoyl-CoA + H2O. (2) a (3S)-3-hydroxyacyl-CoA = a (2E)-enoyl-CoA + H2O; (R)-carnitinyl-CoA = crotonobetainyl-CoA + H2O
- CaiA, Acyl-CoA dehydrogenase (COG1960; EC 1.3.99.-): TOL_RS00210 (WP_015485237.1, 407 aa), TOL_RS03120 (WP_015485818.1, 601 aa), TOL_RS03125 (WP_015485819.1, 596 aa), TOL_RS03470 (WP_015485890.1, 378 aa), TOL_RS04615 (WP_015486130.1, 596 aa), TOL_RS09820 (WP_015487166.1, 600 aa), TOL_RS10390 (WP_015487280.1, 433 aa), TOL_RS10395 (WP_025265281.1, 402 aa), TOL_RS12590 (WP_015487723.1, 838 aa), TOL_RS13380 (WP_015487884.1, 598 aa), TOL_RS13520 (WP_015487910.1, 589 aa)
- AcpP, Acyl carrier protein (COG0236): TOL_RS07940 (WP_015486805.1, 77 aa), TOL_RS10665 (WP_015487332.1, 76 aa)

Pathway or system: Fatty acids biosynthesis.
